Organism: Vaccinium macrocarpon
Source: MapMan bin assignment (PLAZA 5.0)

Genes assigned to this bin (1):
- vmacro19289

MapMan bin: Nutrient uptake > nitrogen assimilation > nitrate uptake system > regulatory factor (NRT3)
Identifier: 25.1.2.6
Parent bin: Nutrient uptake > nitrogen assimilation > nitrate uptake system
